Menaquinone biosynthesis in Dethiosulfatarculus sandiegensis

Class: Quinol/quinone metabolism. Proteins placed by automatic annotation (unreviewed entries).

Sub-pathway: menaquinol from 1,4-dihydroxy-2-naphthoate
Step 2 of 2: demethylmenaquinone methyltransferase (EC 2.1.1.163). Genes: menG (X474_15180, A0A0D2HRL8)
  a 2-demethylmenaquinol + S-adenosyl-L-methionine = a menaquinol + S-adenosyl-L-homocysteine + H(+) [RHEA:42640]

Not placed at a step:
Member: aminodeoxyfutalosine synthase (EC 2.5.1.120). Genes: mqnE (X474_08380, A0A0D2JFX2), mqnE (X474_06510, A0A0D2JGC9)
  3-[(1-carboxyvinyl)-oxy]benzoate + S-adenosyl-L-methionine + H2O = 6-amino-6-deoxyfutalosine + hydrogencarbonate + L-methionine + H(+) [RHEA:33075]
Member: cyclic dehypoxanthinyl futalosine synthase (EC 1.21.98.1). Genes: mqnC (X474_06515, A0A0D2GJ05)
  dehypoxanthine futalosine + S-adenosyl-L-methionine = cyclic dehypoxanthinylfutalosinate + 5'-deoxyadenosine + L-methionine + H(+) [RHEA:33083]
Member: 5,8-dihydroxy-2-naphthoate synthase (EC 4.1.99.29). Genes: mqnD (X474_24205, A0A0D2JPI0)
  cyclic dehypoxanthinylfutalosinate = 1,4-dihydroxy-6-naphthoate + dihydroxyacetone [RHEA:33087]
